L-kynurenine degradation in Micromonospora polyrhachis

Class: Amino-acid degradation. Proteins placed by automatic annotation (unreviewed entries).

Sub-pathway: L-alanine and anthranilate from L-kynurenine
Step 1 of 1: kynureninase (EC 3.7.1.3). Genes: kynU (FHR38_004265, A0A7W7ST65)
  L-kynurenine + H2O = anthranilate + L-alanine + H(+) [RHEA:16813]
  3-hydroxy-L-kynurenine + H2O = 3-hydroxyanthranilate + L-alanine + H(+) [RHEA:25143]
